Vitamin B6 metabolism in Collinsella aerofaciens ERR1204034
Subsystem of AGORA2 Collinsella aerofaciens ERR1204034, a genome-scale metabolic model of Collinsella aerofaciens ERR1204034, version 2.01. It holds 7 reactions and 6 genes.

reaction | equation | compartment | EC | gene rule | PMID
E4PD: Erythrose 4-phosphate dehydrogenase | D-Erythrose 4-phosphate + Water + Nicotinamide adenine dinucleotide <=> 4-Phospho-D-erythronate + 2 proton + Nicotinamide adenine dinucleotide - reduced | cytosol | 1.2.1.72 | ERR1204034.contigs.RAST.CDS.835 | -
PLPS: Pyridoxine biosynthesis glutamine amidotransferase | Glyceraldehyde 3-phosphate + L-glutamine + D-ribulose 5-phosphate(2-) => L-glutamate + 3 Water + proton + hydrogenphosphate + Pyridoxal 5-phosphate | cytosol | 2.4.2.- | ERR1204034.contigs.RAST.CDS.1226 or ERR1204034.contigs.RAST.CDS.1227 | -
OHPBAT: O-Phospho-4-hydroxy-L-threonine:2-oxoglutarate aminotransferase | L-glutamate + 2-Oxo-3-hydroxy-4-phosphobutanoate <=> 2-Oxoglutarate + O-Phospho-4-hydroxy-L-threonine | cytosol | 2.6.1.52 | ERR1204034.contigs.RAST.CDS.52 | -
4HTHRS: 4-Hydroxy-L-threonine synthase | Water + O-Phospho-4-hydroxy-L-threonine => 4-Hydroxy-L-threonine + hydrogenphosphate | cytosol | 4.2.3.1 | ERR1204034.contigs.RAST.CDS.352 | -
PYDAMK: Pyridoxamine Kinase | ATP + Pyridoxamine => ADP + proton + Pyridoxamine 5-phosphate | cytosol | 2.7.1.35 | ERR1204034.contigs.RAST.CDS.775 | -
PYDXK: Pyridoxal Kinase | ATP + Pyridoxal => ADP + proton + Pyridoxal 5-phosphate | cytosol | 2.7.1.35 | ERR1204034.contigs.RAST.CDS.775 | -
PYDXNK: Pyridoxine Kinase | ATP + Pyridoxine => ADP + proton + Pyridoxine 5-phosphate | cytosol | 2.7.1.35 | ERR1204034.contigs.RAST.CDS.775 | -